# Phenylalanine, tyrosine and tryptophan biosynthesis - Methanogenium organophilum
KEGG pathway mou00400
Organism: Methanogenium organophilum (Prokaryotes > Archaea > Methanobacteriota > Methanogenium)
Derived from the reference map by orthology, which does not show that the pathway is active here.
Class: Metabolism > Amino acid metabolism

[Tryptophan biosynthesis, chorismate => tryptophan (module M00023, complete in this genome)]
1) Chorismate => Anthranilate. Chorismate + Ammonia <=> Anthranilate + Pyruvate + H2O (R00985, EC 4.1.3.27). Catalysed by anthranilate synthase component I: OU421_04005; anthranilate synthase component II: OU421_04000. Alternatively: Chorismate + L-Glutamine <=> Anthranilate + Pyruvate + L-Glutamate (R00986, EC 4.1.3.27). Catalysed by anthranilate synthase component I: OU421_04005; anthranilate synthase component II: OU421_04000.
2) Anthranilate <=> N-(5-Phospho-D-ribosyl)anthranilate. N-(5-Phospho-D-ribosyl)anthranilate + Diphosphate <=> Anthranilate + 5-Phospho-alpha-D-ribose 1-diphosphate (R01073, EC 2.4.2.18). Catalysed by anthranilate phosphoribosyltransferase: trpD (OU421_03995).
3) N-(5-Phospho-D-ribosyl)anthranilate <=> 1-(2-Carboxyphenylamino)-1-deoxy-D-ribulose 5-phosphate (R03509, EC 5.3.1.24). Catalysed by phosphoribosylanthranilate isomerase: OU421_03985.
4) 1-(2-Carboxyphenylamino)-1-deoxy-D-ribulose 5-phosphate <=> Indoleglycerol phosphate. 1-(2-Carboxyphenylamino)-1-deoxy-D-ribulose 5-phosphate <=> Indoleglycerol phosphate + CO2 + H2O (R03508, EC 4.1.1.48). Catalysed by indole-3-glycerol phosphate synthase: OU421_03990.
5) Indoleglycerol phosphate <=> L-Tryptophan. L-Serine + Indoleglycerol phosphate <=> L-Tryptophan + D-Glyceraldehyde 3-phosphate + H2O (R02722, EC 4.2.1.20). Catalysed by tryptophan synthase alpha chain: trpA (OU421_03975); tryptophan synthase beta chain: trpB (OU421_03980); tryptophan synthase beta chain: OU421_06460.

[Tyrosine biosynthesis, chorismate => HPP => tyrosine (module M00025, partly present)]
1) Chorismate <=> Prephenate (R01715, EC 5.4.99.5). Catalysed by chorismate mutase: OU421_05935.
2) Prephenate <=> 3-(4-Hydroxyphenyl)pyruvate. Prephenate + NAD+ <=> 3-(4-Hydroxyphenyl)pyruvate + CO2 + NADH + H+ (R01728, EC 1.3.1.12). Catalysed by prephenate dehydrogenase: OU421_03435.
3) 3-(4-Hydroxyphenyl)pyruvate <=> L-Tyrosine. L-Tyrosine + 2-Oxoglutarate <=> 3-(4-Hydroxyphenyl)pyruvate + L-Glutamate (R00734, EC 2.6.1.1, 2.6.1.9). Catalysed by aspartate aminotransferase: OU421_06710, OU421_10905; histidinol-phosphate aminotransferase: OU421_04125.

[Further reactions]
* 3-Dehydroquinate <=> 3-Dehydroshikimate. 3-Dehydroquinate <=> 3-Dehydroshikimate + H2O (R03084, EC 4.2.1.10). Catalysed by 3-dehydroquinate dehydratase I: OU421_01210.
* Shikimate 3-phosphate <=> 5-O-(1-Carboxyvinyl)-3-phosphoshikimate. Phosphoenolpyruvate + Shikimate 3-phosphate <=> Orthophosphate + 5-O-(1-Carboxyvinyl)-3-phosphoshikimate (R03460, EC 2.5.1.19). Catalysed by 3-phosphoshikimate 1-carboxyvinyltransferase: aroA (OU421_03425).
* 5-O-(1-Carboxyvinyl)-3-phosphoshikimate => Chorismate. 5-O-(1-Carboxyvinyl)-3-phosphoshikimate <=> Chorismate + Orthophosphate (R01714, EC 4.2.3.5). Catalysed by chorismate synthase: OU421_03415.
* Phenylpyruvate <=> L-Phenylalanine. L-Phenylalanine + 2-Oxoglutarate <=> Phenylpyruvate + L-Glutamate (R00694, EC 2.6.1.1, 2.6.1.9). Catalysed by aspartate aminotransferase: OU421_06710, OU421_10905; histidinol-phosphate aminotransferase: OU421_04125.
* Indoleglycerol phosphate <=> Indole. Indoleglycerol phosphate <=> Indole + D-Glyceraldehyde 3-phosphate (R02340, EC 4.2.1.20). Catalysed by tryptophan synthase alpha chain: trpA; tryptophan synthase beta chain: trpB; tryptophan synthase beta chain: OU421_06460.
* Indole => L-Tryptophan. L-Serine + Indole <=> L-Tryptophan + H2O (R00674, EC 4.2.1.20). Catalysed by tryptophan synthase alpha chain: trpA; tryptophan synthase beta chain: trpB; tryptophan synthase beta chain: OU421_06460.
* D-Fructose 1,6-bisphosphate => 6-Deoxy-5-ketofructose 1-phosphate. Methylglyoxal + D-Fructose 1,6-bisphosphate <=> D-Glyceraldehyde 3-phosphate + 6-Deoxy-5-ketofructose 1-phosphate (R10049, EC 2.2.1.11). Catalysed by fructose-bisphosphate aldolase / 6-deoxy-5-ketofructose 1-phosphate synthase: OU421_10940.
* 6-Deoxy-5-ketofructose 1-phosphate + L-Aspartate 4-semialdehyde => 2-Amino-3,7-dideoxy-D-threo-hept-6-ulosonic acid. L-Aspartate 4-semialdehyde + 6-Deoxy-5-ketofructose 1-phosphate <=> 2-Amino-3,7-dideoxy-D-threo-hept-6-ulosonic acid + Hydroxypyruvaldehyde phosphate (R08568, EC 2.2.1.10). Catalysed by fructose-bisphosphate aldolase / 2-amino-3,7-dideoxy-D-threo-hept-6-ulosonate synthase: OU421_03445, OU421_03450.
* 2-Amino-3,7-dideoxy-D-threo-hept-6-ulosonic acid => 3-Dehydroquinate. 2-Amino-3,7-dideoxy-D-threo-hept-6-ulosonic acid + H2O + NAD+ <=> 3-Dehydroquinate + Ammonia + NADH + H+ (R08569, EC 1.4.1.24). Catalysed by 3-dehydroquinate synthase II: OU421_03440.
* D-Fructose 1-phosphate => 6-Deoxy-5-ketofructose 1-phosphate. Methylglyoxal + D-Fructose 1-phosphate <=> D-Glyceraldehyde + 6-Deoxy-5-ketofructose 1-phosphate (R10050, EC 2.2.1.11). Catalysed by fructose-bisphosphate aldolase / 6-deoxy-5-ketofructose 1-phosphate synthase: OU421_10940.

[Modules complete in this genome]
* Tryptophan biosynthesis, chorismate => tryptophan (M00023)
